Protein modification > ADP-ribosylation > protein ADP-ribosyltransferase (PARP)
Aegilops tauschii, MapMan bin assignment (PLAZA 5.0)

Identifier: 18.5.1
Parent bin: Protein modification > ADP-ribosylation

Genes assigned to this bin (4):
- AET6Gv20917100
- AET1Gv20084500
- AET1Gv20793500
- AET7Gv21004600
